Phenylalanine metabolism - Vibrio alginolyticus
KEGG pathway vag00360
Organism: Vibrio alginolyticus (Prokaryotes > Bacteria > other Gammaproteobacteria > Vibrio)
Genes are placed on KEGG's reference pathway by orthology. The organism may not use every step.
Class: Metabolism > Amino acid metabolism

Reactions:
  4-Hydroxy-2-oxopentanoate => Acetaldehyde. Acetaldehyde + Pyruvate <=> 4-Hydroxy-2-oxopentanoate (R00750, EC 4.1.3.39). Catalysed by 4-hydroxy 2-oxovalerate aldolase: N646_2394.
  Phenylpyruvate <=> L-Phenylalanine. L-Phenylalanine + 2-Oxoglutarate <=> Phenylpyruvate + L-Glutamate (R00694, EC 2.6.1.1, 2.6.1.57, 2.6.1.9). Catalysed by aspartate aminotransferase: N646_4322; histidinol-phosphate aminotransferase: N646_0188; aromatic-amino-acid transaminase: N646_0981.
  D-Phenylalanine => Phenylpyruvate. D-Phenylalanine + H2O + Quinone <=> Phenylpyruvate + Ammonia + Hydroquinone (R01374, EC 1.4.5.1). Catalysed by D-amino-acid dehydrogenase: N646_2778.
  Phenylpyruvate => 2-Hydroxyphenylacetate. Phenylpyruvate + Oxygen <=> 2-Hydroxyphenylacetate + CO2 (R01372, EC 1.13.11.27). Catalysed by 4-hydroxyphenylpyruvate dioxygenase: N646_0383.
  L-Phenylalanine => N-Acetyl-L-phenylalanine. Acetyl-CoA + L-Phenylalanine <=> CoA + N-Acetyl-L-phenylalanine (R00693, EC 2.3.1.53). Catalysed by L-phenylalanine/L-methionine N-acetyltransferase: N646_3207.
  L-Phenylalanine => 2-Phenylacetamide. L-Phenylalanine + Oxygen <=> 2-Phenylacetamide + CO2 (R00698, EC 1.11.1.21). Catalysed by catalase-peroxidase: N646_4164.
  L-Phenylalanine => L-Tyrosine. Tetrahydrobiopterin + L-Phenylalanine + Oxygen <=> Dihydrobiopterin + L-Tyrosine + H2O (R01795, EC 1.14.16.1). Catalysed by phenylalanine-4-hydroxylase: N646_4584.
